One subsystem of Path2Models BMID000000141889, a genome-scale metabolic model of Leishmania braziliensis MHOM/BR/75/M2904: 1 reaction and 1 gene.
The model assigns no subsystems; reactions are grouped by the KEGG pathway of their KEGG reaction, so a group may be only a fragment of its pathway. Arrows are two-way because the pipeline did not curate directions.

1. delta2-isopentenyl-diphosphate:tRNA isopentenyltransferase, EC 2.5.1.75, 2.5.1.8
   Dimethylallyl diphosphate + polynucleotide <=> diphosphate(3-) + tRNA containing 6-isopentenyladenosine  (intracellular)
   Genes: LBRM_29_0970
   KEGG R01122

Subsystem: Zeatin biosynthesis